Organism: Amycolatopsis alkalitolerans. Proteins placed by automatic annotation (unreviewed entries).

Other members. Genes: FG385_06415 (A0A5C4M6J6), FG385_10245 (A0A5C4M8A0)

Pathway: cell wall polysaccharide biosynthesis (cell wall biogenesis) in Amycolatopsis alkalitolerans.
